Glycosylphosphatidylinositol-anchor biosynthesis in Phycomyces blakesleeanus NRRL 1555(-)

Class: Glycolipid biosynthesis. Proteins placed by automatic annotation (unreviewed entries).

Other members. Genes: PHYBLDRAFT_96729 (A0A162NAE7), PHYBLDRAFT_180992 (A0A162PQ50), PHYBLDRAFT_166864 (A0A162PZ31), PHYBLDRAFT_173278 (A0A162TFY1), PHYBLDRAFT_89734 (A0A162TT67), PHYBLDRAFT_142216 (A0A162UJS2), PHYBLDRAFT_155377 (A0A162XC96), PHYBLDRAFT_35585 (A0A162YEA6), PHYBLDRAFT_174455 (A0A162ZIN6), PHYBLDRAFT_187561 (A0A163AAY0), PHYBLDRAFT_181681 (A0A163AEH4), PHYBLDRAFT_62296 (A0A163EJL6), PHYBLDRAFT_152471 (A0A167JNV6), PHYBLDRAFT_128198 (A0A167K5V7), PHYBLDRAFT_117107 (A0A167KPY6)
